Valine, leucine and isoleucine degradation in Archaeoglobus profundus DSM 5631
Subsystem of KBase model GCF_000025285.1, a genome-scale metabolic model of Archaeoglobus profundus DSM 5631. It holds 3 reactions and 1 gene.
The model file names no subsystems; reactions are grouped by the subsystem or pathway that their identifiers have in BiGG, VMH, KEGG or MetaCyc, so a group may be only a fragment of its pathway.

reaction | equation | compartment | EC | gene rule | PMID
rxn01575_c0: L-Isoleucine:2-oxoglutarate aminotransferase | 2-Oxoglutarate + L-Isoleucine <=> L-Glutamate + 3MOP | cytosol | 2.6.1.42 | ilvE [ARCPR_RS01365] | -
rxn00903_c0: L-Valine:2-oxoglutarate aminotransferase | 2-Oxoglutarate + L-Valine <=> L-Glutamate + 3-Methyl-2-oxobutanoate | cytosol | 2.6.1.42, 2.6.1.6 | ilvE [ARCPR_RS01365] | -
rxn00806_c0: L-Leucine:2-oxoglutarate aminotransferase | 2-Oxoglutarate + L-Leucine <=> L-Glutamate + 4MOP | cytosol | 2.6.1.42, 2.6.1.6, 2.6.1.67 | ilvE [ARCPR_RS01365] | -